AGORA2 Bifidobacterium adolescentis ERR1022320: Glycine, serine, alanine, and threonine metabolism
Organism: Bifidobacterium adolescentis ERR1022320
16 reactions and 14 genes.

1. acetyl-phosphate methylamine:thioredoxin disulfide
   Acetyl phosphate + Water + methylammonium + Oxidized thioredoxin <-> proton + hydrogenphosphate + Sarcosine + Reduced thioredoxin  (cytosol)

2. aspartate kinase, irreversible
   L-aspartate + ATP -> 4-Phospho-L-aspartate + ADP  (cytosol)
   Genes: ERR1022320.contigs.RAST.CDS.1775 or ERR1022320.contigs.RAST.CDS.1774

3. aspartate-semialdehyde dehydrogenase, EC 1.2.1.11
   L-Aspartate 4-semialdehyde + Nicotinamide adenine dinucleotide phosphate + hydrogenphosphate <-> 4-Phospho-L-aspartate + proton + Nicotinamide adenine dinucleotide phosphate - reduced  (cytosol)
   Genes: ERR1022320.contigs.RAST.CDS.1773

4. glycine cleavage complex, EC 2.1.2.10
   S-Aminomethyldihydrolipoylprotein + 5,6,7,8-Tetrahydrofolate -> Dihydrolipolprotein + 5,10-Methylenetetrahydrofolate + Ammonium  (cytosol)
   Genes: unknown gene and ERR1022320.contigs.RAST.CDS.353

5. glycine-cleavage complex, EC 1.8.1.4
   Dihydrolipolprotein + Nicotinamide adenine dinucleotide -> proton + Lipoylprotein + Nicotinamide adenine dinucleotide - reduced  (cytosol)
   Genes: (ERR1022320.contigs.RAST.CDS.353 and unknown genes and ERR1022320.contigs.RAST.CDS.353)

6. Glycine Hydroxymethyltransferase, Reversible, EC 2.1.2.1
   L-serine + 5,6,7,8-Tetrahydrofolate <-> Glycine + Water + 5,10-Methylenetetrahydrofolate  (cytosol)
   Genes: ERR1022320.contigs.RAST.CDS.1202

7. Glycine N-Methyltransferase, EC 2.1.1.156, 2.1.1.162, 2.1.1.20
   S-Adenosyl-L-methionine + Glycine -> S-Adenosyl-L-homocysteine + proton + Sarcosine  (cytosol)

8. homoserine dehydrogenase (NADH), EC 1.1.1.3
   L-homoserine + Nicotinamide adenine dinucleotide <-> L-Aspartate 4-semialdehyde + proton + Nicotinamide adenine dinucleotide - reduced  (cytosol)
   Genes: ERR1022320.contigs.RAST.CDS.484

9. homoserine dehydrogenase (NADPH), EC 1.1.1.3
   L-homoserine + Nicotinamide adenine dinucleotide phosphate <-> L-Aspartate 4-semialdehyde + proton + Nicotinamide adenine dinucleotide phosphate - reduced  (cytosol)
   Genes: ERR1022320.contigs.RAST.CDS.484

10. homoserine kinase, EC 2.7.1.39
   ATP + L-homoserine -> ADP + proton + O-phosphonato-L-homoserine(2-)  (cytosol)
   Genes: ERR1022320.contigs.RAST.CDS.483

11. Threonine Synthase, EC 4.2.3.1
   Water + O-phosphonato-L-homoserine(2-) -> hydrogenphosphate + L-threonine  (cytosol)
   Genes: ERR1022320.contigs.RAST.CDS.1204

12. Threonine aldolase
   L-threonine -> Acetaldehyde + Glycine  (cytosol)
   Genes: ERR1022320.contigs.RAST.CDS.837

13. L-Threonine Deaminase, EC 4.3.1.19
   L-threonine -> 2-Oxobutanoate + Ammonium  (cytosol)
   Genes: ERR1022320.contigs.RAST.CDS.98

14. 3-Phospho-D-glycerateNAD+ 2-oxidoreductase, EC 1.1.1.95
   3-Phospho-D-glycerate + Nicotinamide adenine dinucleotide <-> 3-phosphonatooxypyruvate(3-) + proton + Nicotinamide adenine dinucleotide - reduced  (cytosol)
   Genes: ERR1022320.contigs.RAST.CDS.603 or ERR1022320.contigs.RAST.CDS.1502

15. Phosphoserine Transaminase, EC 2.6.1.52
   3-phosphonatooxypyruvate(3-) + L-glutamate -> 2-Oxoglutarate + O-Phospho-L-serine  (cytosol)
   Genes: ERR1022320.contigs.RAST.CDS.679

16. Phosphoserine Phosphatase (L-Serine), EC 3.1.3.3
   Water + O-Phospho-L-serine -> hydrogenphosphate + L-serine  (cytosol)
   Genes: ERR1022320.contigs.RAST.CDS.855